Organism: Gossypium hirsutum
Source: MapMan bin assignment (PLAZA 5.0)

Genes assigned to this bin (4):
Gohir.A11G257900, Gohir.A13G105600, Gohir.D11G267900, Gohir.D13G109400

MapMan bin: RNA processing > RNA surveillance > mRNA deadenylation-dependent decay > mRNA deadenylation > CCR4-NOT complex > component NOT3/5
Identifier: 16.4.2.1.2.5
Parent bin: RNA processing > RNA surveillance > mRNA deadenylation-dependent decay > mRNA deadenylation > CCR4-NOT complex
